627089.4 (emmamglass/ProbioticsAndWomensHealth): Limonene and pinene degradation
Organism: Mycobacterium simulans
10 reactions and 68 genes.
The model file names no subsystems; reactions are grouped by the subsystem or pathway that their identifiers have in BiGG, VMH, KEGG or MetaCyc, so a group may be only a fragment of its pathway.
Gene identifiers with a prefix, such as mmi:MMAR_4322, appear to be sequence matches in KEGG and can belong to other species.

- Perillaldehyde + H2O + NAD <=> Perillic acid + NADH + 2 H+ in the cytosol. Aldehyde:NAD+ oxidoreductase (EC 1.2.1.3), encoded by mmi:MMAR_4322 or mkn:MKAN_16665 or mit:OCO_12500 or mkn:MKAN_20970 or pspw:BJG93_18705 or mkn:MKAN_09825 or mhad:B586_01640 or mkn:MKAN_11260 or mrh:MycrhN_2723 or mkn:MKAN_05790.
- cis-2-Methyl-5-isopropylhexa-2,5-dienoyl-CoA + H2O <=> 3-Hydroxy-2,6-dimethyl-5-methylene-heptanoyl-CoA in the cytosol. cis-2-Methyl-5-isopropylhexa-2,5-dienoyl-CoA hydro-lyase (EC 4.2.1.17), encoded by mtg:MRGA327_17340 or mhad:B586_03625 or mit:OCO_27860 or sdf:ACG33_12435 or mkn:MKAN_16625 or mkn:MKAN_07455 or fal:FRAAL4766 or mkn:MKAN_09340 or mxe:MYXE_40140 or mnv:MNVI_41780 or mmi:MMAR_4758 or mpa:MAP_1486c or mnv:MNVI_45510 or mav:MAV_3307 or mcx:BN42_20789 or mtu:Rv0456c or mhad:B586_12445 or myo:OEM_14500 or mcz:BN45_51058 or mkn:MKAN_10305 or mhad:B586_05760 or mavi:RC58_16325 or mfj:MFLOJ_26370 or mcv:BN43_30205 or stri:C7M71_000520 or mcht:MCHIJ_42380 or mmi:MMAR_1002 or mfj:MFLOJ_41210 or mmae:MMARE11_48490 or mhad:B586_08640 or mli:MULP_04610 or mkn:MKAN_09930 or mkn:MKAN_08175 or mtu:Rv2831 or mcx:BN42_90296 or myo:OEM_37940.
- trans-2-Methyl-5-isopropylhexa-2,5-dienoyl-CoA + H2O <=> 3-Hydroxy-2,6-dimethyl-5-methylene-heptanoyl-CoA in the cytosol. trans-2-Methyl-5-isopropylhexa-2,5-dienoyl-CoA hydro-lyase (EC 4.2.1.17), encoded by mtg:MRGA327_17340 or mhad:B586_03625 or mit:OCO_27860 or sdf:ACG33_12435 or mkn:MKAN_16625 or mkn:MKAN_07455 or fal:FRAAL4766 or mkn:MKAN_09340 or mxe:MYXE_40140 or mnv:MNVI_41780 or mmi:MMAR_4758 or mpa:MAP_1486c or mnv:MNVI_45510 or mav:MAV_3307 or mcx:BN42_20789 or mtu:Rv0456c or mhad:B586_12445 or myo:OEM_14500 or mcz:BN45_51058 or mkn:MKAN_10305 or mhad:B586_05760 or mavi:RC58_16325 or mfj:MFLOJ_26370 or mcv:BN43_30205 or stri:C7M71_000520 or mcht:MCHIJ_42380 or mmi:MMAR_1002 or mfj:MFLOJ_41210 or mmae:MMARE11_48490 or mhad:B586_08640 or mli:MULP_04610 or mkn:MKAN_09930 or mkn:MKAN_08175 or mtu:Rv2831 or mcx:BN42_90296 or myo:OEM_37940.
- (+)-Limonene + NADPH + O2 + H+ => Limonene oxide + H2O + NADP in the cytosol. limonene,NADPH:oxygen oxidoreductase (EC 1.14.13.107), encoded by pmob:HG718_00680 or thaa:CFI11_01855 or mhad:B586_04220 or mkn:MKAN_00970 or mche:BB28_02480 or phb:HYN04_12230.
- Limonene + NADH + O2 + H+ => (4S)-Limonene-1,2-epoxide + H2O + NAD in the cytosol. (S)-limonene,NADH:oxygen oxidoreductase (EC 1.14.13.107), encoded by pmob:HG718_00680 or thaa:CFI11_01855 or mhad:B586_04220 or mkn:MKAN_00970 or mche:BB28_02480 or phb:HYN04_12230.
- NADH + O2 + H+ + (+)-Limonene => H2O + NAD + Limonene oxide in the cytosol. Limonene 1,2-Monooxygenase (EC 1.14.13.107), encoded by pmob:HG718_00680 or thaa:CFI11_01855 or mhad:B586_04220 or mkn:MKAN_00970 or mche:BB28_02480 or phb:HYN04_12230.
- NADPH + O2 + H+ + Limonene => H2O + NADP + (4S)-Limonene-1,2-epoxide in the cytosol. (S)-limonene,NADPH:oxygen oxidoreductase (EC 1.14.13.107), encoded by pmob:HG718_00680 or thaa:CFI11_01855 or mhad:B586_04220 or mkn:MKAN_00970 or mche:BB28_02480 or phb:HYN04_12230.
- (4S,7R)-4-Isopropenyl-7-methyl-2-oxo-oxepanone + H2O => (3S)-6-Hydroxy-3-isopropenyl-heptanoate + H+ in the cytosol. 4-isopropenyl-7-methyloxepan-2-one lactonohydrolase (EC 3.1.1.83), encoded by dsu:Dsui_1821 or riv:Riv7116_6010 or mid:MIP_04719 or sgs:AVL59_21665 or lmoi:VV02_08280 or mkn:MKAN_17670 or mlv:CVS47_01889 or lmoi:VV02_16325 or brc:BCCGELA001_30945 or slx:SLAV_32710 or age:AA314_00828 or mul:MUL_2832 or mli:MULP_00675 or mia:OCU_18760.
- (1R,2R,4S)-1-methyl-4-(prop-1-en-2-yl)cyclohexane-1,2-diol => H2O + (4S)-Limonene-1,2-epoxide in the cytosol. limonene-1,2-epoxide hydrolase (EC 3.3.2.8), encoded by mmal:CKJ54_16200 or msa:Mycsm_05018.
- Limonene-1,2-diol => Limonene oxide + H2O in the cytosol. limonene-1,2-epoxide hydrolase (EC 3.3.2.8), encoded by mmal:CKJ54_16200 or msa:Mycsm_05018.

Genes: mmi:MMAR_4322, mkn:MKAN_16665, mit:OCO_12500, mkn:MKAN_20970, pspw:BJG93_18705, mkn:MKAN_09825, mhad:B586_01640, mkn:MKAN_11260, mrh:MycrhN_2723, mkn:MKAN_05790, mtg:MRGA327_17340, mhad:B586_03625, mit:OCO_27860, sdf:ACG33_12435, mkn:MKAN_16625, mkn:MKAN_07455, fal:FRAAL4766, mkn:MKAN_09340, mxe:MYXE_40140, mnv:MNVI_41780, mmi:MMAR_4758, mpa:MAP_1486c, mnv:MNVI_45510, mav:MAV_3307, mcx:BN42_20789, mtu:Rv0456c, mhad:B586_12445, myo:OEM_14500, mcz:BN45_51058, mkn:MKAN_10305, mhad:B586_05760, mavi:RC58_16325, mfj:MFLOJ_26370, mcv:BN43_30205, stri:C7M71_000520, mcht:MCHIJ_42380, mmi:MMAR_1002, mfj:MFLOJ_41210, mmae:MMARE11_48490, mhad:B586_08640, mli:MULP_04610, mkn:MKAN_09930, mkn:MKAN_08175, mtu:Rv2831, mcx:BN42_90296, myo:OEM_37940, pmob:HG718_00680, thaa:CFI11_01855, mhad:B586_04220, mkn:MKAN_00970, mche:BB28_02480, phb:HYN04_12230, dsu:Dsui_1821, riv:Riv7116_6010, mid:MIP_04719, sgs:AVL59_21665, lmoi:VV02_08280, mkn:MKAN_17670, mlv:CVS47_01889, lmoi:VV02_16325, brc:BCCGELA001_30945, slx:SLAV_32710, age:AA314_00828, mul:MUL_2832, mli:MULP_00675, mia:OCU_18760, mmal:CKJ54_16200, msa:Mycsm_05018